# Cornified envelope formation - Calonectris borealis (Cory's shearwater)
KEGG pathway cbor04382
Organism: Calonectris borealis (Cory's shearwater) (Eukaryotes > Animals > Birds > other Neoaves)
Genes are placed on KEGG's reference pathway by orthology. The organism may not use every step.
Only part of this genome's gene assignments is listed here.
Class: Organismal Systems > Development and regeneration

Interactions and regulation (reference wiring, genes placed by orthology)
- Key: -> activation, -| inhibition, => induced expression, =| repressed expression, --- binding, -+- dissociation, ..> indirect effect, -/- lost interaction, ... state change.
- Ultra-long-chain omega-hydroxy fatty acid --- DSG2/142078201 [DSG4]

Genes
- SPTLC1 (142075870): (RefSeq) serine palmitoyltransferase 1 isoform X1 [K00654; EC 2.3.1.50]
- SPTLC3 (142081122): (RefSeq) serine palmitoyltransferase 3 [K00654; EC 2.3.1.50]
- SPTLC2 (142082826): (RefSeq) serine palmitoyltransferase 2 isoform X1 [K00654; EC 2.3.1.50]
- UGCG (142075340): (RefSeq) ceramide glucosyltransferase [K00720; EC 2.4.1.80]
- 142094300: lysosomal acid glucosylceramidase-like [K01201; EC 3.2.1.45]
- 142094302: lysosomal acid glucosylceramidase-like [K01201; EC 3.2.1.45]
- 142094304: lysosomal acid glucosylceramidase-like [K01201; EC 3.2.1.45]
- FURIN (142086522): (RefSeq) furin isoform X1 [K01349; EC 3.4.21.75]
- CAPN1 (142074506): (RefSeq) calpain-1 catalytic subunit isoform X1 [K01367; EC 3.4.22.52]
- CAPN11 (142080771): (RefSeq) calpain-11 [K01367; EC 3.4.22.52]
- BLMH (142090548): (RefSeq) bleomycin hydrolase [K01372; EC 3.4.22.40]
- 142092265: protein-arginine deiminase type-2-like isoform X1 [K01481; EC 3.5.3.15]
- 142092266: protein-arginine deiminase type-1-like [K01481; EC 3.5.3.15]
- 142092267: protein-arginine deiminase type-1-like isoform X1 [K01481; EC 3.5.3.15]
- HAL (142082869): (RefSeq) histidine ammonia-lyase [K01745; EC 4.3.1.3]
- PPP2R1A (142074407): serine/threonine-protein phosphatase 2A 65 kDa regulatory subunit A alpha isoform isoform X1 [K03456]
- PPP2R2C (142081717): protein phosphatase 2, regulatory subunit B, gamma isoform X1 [K04354]
- PPP2R2D (142084501): serine/threonine-protein phosphatase 2A 55 kDa regulatory subunit B delta isoform isoform X1 [K04354]
- PPP2R2B (142088767): serine/threonine-protein phosphatase 2A 55 kDa regulatory subunit B beta isoform isoform X1 [K04354]
- PPP2R2A (142093574): serine/threonine-protein phosphatase 2A 55 kDa regulatory subunit B alpha isoform isoform X1 [K04354]
- PPP2CB (142082289): serine/threonine-protein phosphatase 2A catalytic subunit beta isoform [K04382; EC 3.1.3.16]
- 142088820: serine/threonine-protein phosphatase 2A catalytic subunit alpha isoform isoform X1 [K04382; EC 3.1.3.16]
- KDSR (142079044): (RefSeq) 3-ketodihydrosphingosine reductase isoform X1 [K04708; EC 1.1.1.102]
- 142074603: protein-glutamine gamma-glutamyltransferase K-like [K05619; EC 2.3.2.13]
- TGM1 (142074604): (RefSeq) protein-glutamine gamma-glutamyltransferase K [K05619; EC 2.3.2.13]
- 142089904: protein-glutamine gamma-glutamyltransferase E-like [K05620; EC 2.3.2.13]
- ABCA12 (142083791): ATP-binding cassette, subfamily A (ABC1), member 12 [K05646]
- TJP1 (142086781): tight junction protein 1 [K05701]
- CLDN7 (142074430): claudin-7 [K06087]
- CLDN10 (142076086): claudin-10 isoform X1 [K06087]
- CLDN34 (142077772): claudin-34 [K06087]
- CLDN12 (142079504): claudin-12 isoform X1 [K06087]
- CLDN20 (142080536): claudin-20 [K06087]
- 142081917: claudin [K06087]
- 142082455: claudin [K06087]
- CLDN23 (142082472): claudin-23 [K06087]
- CLDN1 (142085337): claudin-1 [K06087]
- CLDN18 (142085553): claudin-18 isoform X1 [K06087]
- CLDN16 (142085584): claudin-16 [K06087]
- CLDN11 (142085605): claudin-11 isoform X1 [K06087]
- 142085777: claudin [K06087]
- CLDN2 (142087509): claudin-2 [K06087]
- CLDN5 (142089974): claudin-5 [K06087]
- 142090786: claudin [K06087]
- 142090787: claudin [K06087]
- 142090788: claudin [K06087]
- CLDN19 (142092235): claudin-19 [K06087]
- 142092236: claudin [K06087]
- CLDN25 (142092605): claudin-25 [K06087]
- 142093091: claudin [K06087]
- 142093166: claudin [K06087]
- CLDN14 (142093525): claudin-14 [K06087]
- OCLN (142093934): occludin [K06088]
- COL4A2 (142078227): collagen type IV alpha [K06237]
- COL4A1 (142078332): collagen type IV alpha [K06237]
- COL4A3 (142085824): collagen type IV alpha [K06237]
- COL4A4 (142085827): collagen type IV alpha [K06237]
- COL4A5 (142087798): collagen type IV alpha [K06237]
- COL4A6 (142087918): collagen type IV alpha [K06237]
- LAMA3 (142078823): laminin, alpha 3/5 [K06240]
- LAMA5 (142089921): laminin, alpha 3/5 [K06240]
- LAMB3 (142093389): laminin, beta 3 [K06244]
- LAMC2 (142085171): laminin, gamma 2 [K06246]
- ITGA6 (142083600): integrin alpha-6 isoform X1 [K06485]
- ITGB4 (142091111): (RefSeq) integrin beta-4 isoform X1 [K06525]
- DSG2 (142078805): desmoglein 2 [K07597]
- 142078201: desmoglein 4 [K07599]
- COL17A1 (142084372): collagen type XVII alpha [K07603]
- 142074634: prostasin [K08664; EC 3.4.21.-]
- ST14 (142092704): (RefSeq) suppressor of tumorigenicity 14 protein [K08670; EC 3.4.21.109]
- EPHX2 (142080008): (RefSeq) bifunctional epoxide hydrolase 2 isoform X1 [K08726; EC 3.3.2.10, 3.1.3.76]
- SLC27A1 (142073876): solute carrier family 27 (fatty acid transporter), member 1/4 [K08745; EC 6.2.1.-]
- SLC27A4 (142091310): solute carrier family 27 (fatty acid transporter), member 1/4 [K08745; EC 6.2.1.-]
- JUP (142091970): junction plakoglobin [K10056]
- ELOVL1 (142084878): (RefSeq) very long chain fatty acid elongase 1 [K10247; EC 2.3.1.199]
- ELOVL4 (142080264): (RefSeq) very long chain fatty acid elongase 4 [K10249; EC 2.3.1.199]
- 142089566: very long chain fatty acid elongase 4-like [K10249; EC 2.3.1.199]
- DSP (142079093): desmoplakin [K10381]
- DST (142080207): dystonin [K10382]
- 142091095: envoplakin [K10383]
- PPL (142089388): periplakin [K10386]
- PLEC (142079771): plectin [K10388]
- PPP2R3B (142073961): serine/threonine-protein phosphatase 2A regulatory subunit B'' subunit beta isoform X1 [K11583]
- PPP2R3C (142082912): serine/threonine-protein phosphatase 2A regulatory subunit B'' subunit gamma isoform X1 [K11583]
- PPP2R3A (142085719): serine/threonine-protein phosphatase 2A regulatory subunit B'' subunit alpha [K11583]
- PPP2R5A (142080869): serine/threonine-protein phosphatase 2A 56 kDa regulatory subunit alpha isoform isoform X1 [K11584]
- PPP2R5D (142081019): serine/threonine-protein phosphatase 2A 56 kDa regulatory subunit delta isoform isoform X1 [K11584]
- PPP2R5E (142082656): serine/threonine-protein phosphatase 2A 56 kDa regulatory subunit epsilon isoform isoform X1 [K11584]
- PPP2R5C (142082720): serine/threonine-protein phosphatase 2A 56 kDa regulatory subunit gamma isoform isoform X1 [K11584]
- PKP2 (142085856): plakophilin 2 [K12642]
- ABHD5 (142079327): (RefSeq) 1-acylglycerol-3-phosphate O-acyltransferase ABHD5 isoform X1 [K13699; EC 2.3.1.51]
- COL7A1 (142086027): collagen type VII alpha [K16628]
- PNPLA1 (142093102): (RefSeq) omega-hydroxyceramide transacylase [K16813; EC 2.3.1.296]
- GBA2 (142075832): (RefSeq) non-lysosomal glucosylceramidase [K17108; EC 3.2.1.45]
- S100A10 (142094124): protein S100-A10 [K17274]
- 142077478: hydroperoxide isomerase ALOXE3-like [K18684; EC 4.2.1.152, 5.4.4.7]
- EPHX3 (142073879): (RefSeq) epoxide hydrolase 3 [K22368; EC 3.3.2.10]
- S100A13 (142094183): protein S100-A11/13 [K23765]
- S100A11 (142094271): protein S100-A11/13 [K23765]
- S100A16 (142094192): protein S100-A16 [K23768]
- KAZN (142092506): kazrin [K28344]
- PKP3 (142088021): plakophilin 3 [K28841]
